Pentose phosphate pathway in Paracoccus halophilus JCM 14014
Subsystem of EMBL GEMs Paracoccus halophilus JCM 14014, a genome-scale metabolic model of Paracoccus halophilus JCM 14014. It holds 12 reactions and 10 genes.
The model file names no subsystems; reactions are grouped by the subsystem or pathway that their identifiers have in BiGG, VMH, KEGG or MetaCyc, so a group may be only a fragment of its pathway.

reaction | equation | compartment | EC | gene rule | PMID
Sedoheptulose 1,7-bisphosphate D-glyceraldehyde-3-phosphate-lyase | Sedoheptulose 1,7-bisphosphate ⇌ Dihydroxyacetone phosphate + D-Erythrose 4-phosphate | cytosol | 4.1.2.13 | WP_036741632.1 | -
Transaldolase | Glyceraldehyde 3-phosphate + Sedoheptulose 7-phosphate ⇌ D-Erythrose 4-phosphate + D-Fructose 6-phosphate | cytosol | 2.2.1.2 | WP_036743435.1 | -
Transketolase | D-Erythrose 4-phosphate + D-Xylulose 5-phosphate ⇌ D-Fructose 6-phosphate + Glyceraldehyde 3-phosphate | cytosol | 2.2.1.1 | WP_036741641.1 | -
Transketolase | Alpha-D-Ribose 5-phosphate + D-Xylulose 5-phosphate ⇌ Glyceraldehyde 3-phosphate + Sedoheptulose 7-phosphate | cytosol | 2.2.1.1 | WP_036741641.1 | -
Glucose 6-phosphate dehydrogenase | D-Glucose 6-phosphate + NADP+ ⇌ 6-phospho-D-glucono-1,5-lactone + H+ + NADPH | cytosol | 1.1.1.49 | WP_036741521.1 | -
6-phosphogluconolactonase | 6-phospho-D-glucono-1,5-lactone + H2O → 6-Phospho-D-gluconate + H+ | cytosol | 3.1.1.31 | WP_036741523.1 | -
6-phosphogluconate dehydratase | 6-Phospho-D-gluconate → 2-Dehydro-3-deoxy-D-gluconate 6-phosphate + H2O | cytosol | 4.2.1.12 | WP_036741514.1 | -
2-dehydro-3-deoxy-phosphogluconate aldolase | 2-Dehydro-3-deoxy-D-gluconate 6-phosphate → Glyceraldehyde 3-phosphate + Pyruvate | cytosol | 4.1.2.55 | WP_036738675.1 | -
Glucose 6 phosphate isomerase | D-Glucose 6-phosphate ⇌ Beta D glucose 6 phosphate | cytosol | 5.3.1.9 | - | -
Beta-D-Glucose-6-phosphate NADP+ 1-oxoreductase | NADP+ + Beta D glucose 6 phosphate → 6-phospho-D-glucono-1,5-lactone + H+ + NADPH | cytosol | 1.1.1.49 | WP_036741521.1 | -
Ribose-5-phosphate isomerase | Alpha-D-Ribose 5-phosphate ⇌ D-Ribulose 5-phosphate | cytosol | 5.3.1.6 | WP_036738547.1 or WP_036741636.1 | -
Ribulose 5-phosphate 3-epimerase | D-Ribulose 5-phosphate ⇌ D-Xylulose 5-phosphate | cytosol | 5.1.3.1 | WP_036739215.1 | -